EMBL GEMs Stenotrophomonas nitritireducens 2001: Alternate Carbon Metabolism
Organism: Stenotrophomonas nitritireducens 2001
71 reactions and 61 genes.
The model file names no subsystems; reactions are grouped by the subsystem or pathway that their identifiers have in BiGG, VMH, KEGG or MetaCyc, so a group may be only a fragment of its pathway.

- H+ + NADH + 2-Dehydro-D-gluconate → D-Gluconate + NAD+ in the cytosol. 2-dehydro-D-gluconate reductase (NADH), encoded by WP_062168181.1.
- 5-Dehydro-D-gluconate + H+ + NADPH ⇌ D-Gluconate + NADP+ in the cytosol. 5-dehydro-D-gluconate reductase (EC 1.1.1.69), encoded by WP_062167278.1.
- H+ + NADPH + 2-Dehydro-D-gluconate → D-Gluconate + NADP+ in the cytosol. 2-dehydro-D-gluconate reductase (NADPH) (EC 1.1.1.215), encoded by WP_062168181.1.
- D-Ribulose 5-phosphate ⇌ D-Arabinose 5-phosphate in the cytosol. Arabinose-5-phosphate isomerase (EC 5.3.1.13), encoded by WP_062168719.1.
- N-acetylmuramate 6-phosphate + H2O → N-Acetyl-D-glucosamine 6-phosphate + D-Lactate in the cytosol. N-acetylmuramate 6-phosphate hydrolase (EC 4.2.1.126), no gene assigned.
- N-Acetyl-D-glucosamine 6-phosphate + H2O → Acetate + D-Glucosamine 6-phosphate in the cytosol. N-acetylglucosamine-6-phosphate deacetylase (EC 3.5.1.25), encoded by WP_062166902.1 or WP_062168508.1.
- Adenosine + H2O → Adenine + D-Ribose in the cytosol. Adenosine hydrolase (EC 3.2.2.8), encoded by WP_062171432.1.
- ATP + D-Ribose → ADP + H+ + Alpha-D-Ribose 5-phosphate in the cytosol. Ribokinase (EC 2.7.1.15), encoded by WP_062169202.1 or WP_062170651.1.
- Alpha-D-Ribose 1-phosphate ⇌ Alpha-D-Ribose 5-phosphate in the cytosol. Phosphopentomutase (EC 5.4.2, 5.4.2.2, 5.4.2.7), encoded by WP_062169465.1.
- Methanol + NAD+ ⇌ Formaldehyde + H+ + NADH in the cytosol. Alcohol dehydrogenase (methanol) (EC 1.1.1.244), encoded by WP_062171649.1.
- D-Glyceraldehyde + H+ + NADH ⇌ Glycerol + NAD+ in the cytosol. Alcohol dehydrogenase (glycerol) (EC 1.1.1.72), encoded by WP_062166876.1.
- Acetaldehyde + H2O + NAD+ → Acetate + 2 H+ + NADH in the cytosol. Aldehyde dehydrogenase (acetaldehyde, NAD) (EC 1.2.1.5), encoded by WP_062167889.1 or WP_062170812.1.
- Acetaldehyde + H2O + NADP+ → Acetate + 2 H+ + NADPH in the cytosol. Aldehyde dehydrogenase (acetaldehyde, NADP) (EC 1.2.1.5), encoded by WP_062170812.1.
- H2O + NADP+ + Propanal → 2 H+ + NADPH + Propionate (n-C3:0) in the cytosol. Aldehyde dehydrogenase (propanal, NADP), encoded by WP_062170812.1.
- ATP + CoA + Propionate (n-C3:0) → ADP + Phosphate + Propanoyl-CoA in the cytosol. Acetate-CoA ligase (ADP-forming) (EC 6.2.1.13), encoded by WP_062170672.1 or WP_082746598.1.
- H2O + Oxaloacetate + Propanoyl-CoA → 2-Methylcitrate + CoA + H+ in the cytosol. 2-methylcitrate synthase (EC 2.3.3.5), encoded by WP_062166601.1 or WP_062171397.1.
- 2-Methylcitrate → Cis-2-Methylaconitate + H2O in the cytosol. 2-methylcitrate dehydratase (EC 4.2.1.79), encoded by WP_082746629.1.
- Cis-2-Methylaconitate + H2O ⇌ Methylisocitrate in the cytosol. 2-methylisocitrate dehydratase (EC 4.2.1.99), encoded by WP_062166600.1 or WP_062167769.1 or WP_062167773.1.
- Methylisocitrate ⇌ Pyruvate + Succinate in the cytosol. Methylisocitrate lyase (EC 4.1.3.30), encoded by WP_062171124.1.
- Succinyl-CoA + 3-Methylbutanoic acid ⇌ Succinate + Isovaleryl-CoA in the cytosol. 3-oxoacid CoA-transferase (Succinyl-CoA: 3-methylbutanoate), encoded by WP_082746735.1.
- 4-Methyl-2-oxopentanoate + CoA + Ferredoxin (oxidized form 4:2) ⇌ CO2 + H+ + Isovaleryl-CoA + Ferredoxin (reduced form 4:2) in the cytosol. 4-methyl-2-oxopentaoate dehydrogenase (ferredoxin), no gene assigned.
- 3-Methyl-2-oxobutanoate + CoA + Ferredoxin (oxidized form 4:2) ⇌ CO2 + H+ + Isobutyryl-CoA + Ferredoxin (reduced form 4:2) in the cytosol. 3-methyl-2-oxobutanoate dehydrogenase (ferredoxin), no gene assigned.
- (S)-3-Methyl-2-oxopentanoate + CoA + Ferredoxin (oxidized form 4:2) ⇌ CO2 + H+ + 2-Methylbutanoyl-CoA + Ferredoxin (reduced form 4:2) in the cytosol. 3-methyl-2-oxopentanoate dehydrogenase (ferredoxin), no gene assigned.
- Propanoyl-CoA + Succinate → Propionate (n-C3:0) + Succinyl-CoA in the cytosol. Propanoyl-CoA: succinate CoA-transferase (EC 2.8.3.1), encoded by WP_062167030.1.
- Allantoate + 2 H+ + 2 H2O → CO2 + 2 Ammonium + (-)-Ureidoglycolate in the cytosol. Allantoate amidohydrolase (EC 3.5.3.9), no gene assigned.
- D Arabinose ⇌ D-Ribulose in the cytosol. L-fucose isomerase (EC 5.3.1.3), encoded by WP_062171647.1.
- H2O + Cyclic diguanosine monophosphate → H+ + 5-Phosphoguanylyl(3->5)guanosine in the cytosol. 3,5-cyclic-nucleotide phosphodiesterase, encoded by WP_057627010.1 or WP_062166527.1 or WP_062166536.1 or WP_062168377.1 or WP_062171885.1 or WP_082746707.1.
- Cytidine + H2O → Cytosine + D-Ribose in the cytosol. Cytidine hydrolase (EC 3.2.2.8), encoded by WP_062171432.1.
- 2-Dehydro-3-deoxy-D-gluconate + ATP → 2-Dehydro-3-deoxy-D-gluconate 6-phosphate + ADP + H+ in the cytosol. 2-dehydro-3-deoxygluconokinase (EC 2.7.1.45), encoded by WP_062166339.1 or WP_062170806.1.
- 2,4-Dihydroxyhept-2-enedioate → Pyruvate + Succinic semialdehyde in the cytosol. 2,4-dihydroxyhept-2-ene-1,7-dioic acid aldolase (EC 4.1.2.52), no gene assigned.
- D-tartrate → H2O + Oxaloacetate in the cytosol. D(-)-tartrate dehydratase (EC 4.2.1.81), encoded by WP_062169522.1.
- Formyl-CoA + Oxalate ⇌ Formate + Oxalyl-CoA in the cytosol. Formyl-CoA Transferase (EC 2.8.3.16), encoded by WP_062169639.1.
- Glycerol 3-phosphate + NADP+ ⇌ Dihydroxyacetone phosphate + H+ + NADPH in the cytosol. Glycerol-3-phosphate dehydrogenase (NADP) (EC 1.1.1.94), encoded by WP_062171069.1.
- Dihydroxyacetone phosphate + H2O → Dihydroxyacetone + Phosphate in the cytosol. Alkaline phosphatase (EC 3.1.3.2), encoded by WP_062168238.1.
- H2O + Melibiose → D-Galactose + D-Glucose in the cytosol. A-galactosidase (melibiose) (EC 3.2.1.22), encoded by WP_062168495.1.
- ATP + D-Galactose ⇌ ADP + Alpha-D-Galactose 1-phosphate + H+ in the cytosol. Galactokinase (EC 2.7.1.6), no gene assigned.
- Alpha-D-Galactose 1-phosphate + UDPglucose ⇌ D-Glucose 1-phosphate + UDPgalactose in the cytosol. UDPglucose--hexose-1-phosphate uridylyltransferase (EC 2.7.7.12), no gene assigned.
- D-Glucose 1-phosphate ⇌ D-Glucose 6-phosphate in the cytosol. Phosphoglucomutase (EC 5.4.2.5), encoded by WP_062165819.1 or WP_062169465.1.
- D-Glucose 6-phosphate + UDPglucose → H+ + Alpha,alpha'-Trehalose 6-phosphate + UDP in the cytosol. Alpha,alpha-trehalose-phosphate synthase (UDP-forming) (EC 2.4.1.15), encoded by WP_062166709.1.
- H2O + Alpha,alpha'-Trehalose 6-phosphate → Phosphate + Trehalose in the cytosol. Trehalose-phosphatase (EC 3.1.3.12), encoded by WP_062166707.1 or WP_062166709.1 or WP_080354539.1.
- Trehalose ⇌ Maltose in the cytosol. Maltose trehalose isomerase (EC 5.4.99.16), no gene assigned.
- UDPglucose ⇌ UDPgalactose in the cytosol. UDPglucose 4-epimerase (EC 5.1.3.2), encoded by WP_062167887.1 or WP_062167939.1 or WP_062169491.1.
- D-Glucose ⇌ D-Fructose in the cytosol. Xylose isomerase (EC 5.3.1.5), encoded by WP_062165918.1.
- ATP + D-Fructose → ADP + D-Fructose 6-phosphate + H+ in the cytosol. Hexokinase (D-fructose:ATP) (EC 2.7.1.4), encoded by WP_062167294.1.
- D-Mannose 6-phosphate ⇌ D-Fructose 6-phosphate in the cytosol. Mannose-6-phosphate isomerase (EC 5.3.1.8), no gene assigned.
- ATP + D-Mannose → ADP + H+ + D-Mannose 6-phosphate in the cytosol. Hexokinase (D-mannose:ATP) (EC 2.7.1.7), no gene assigned.
- D-Mannose 1-phosphate ⇌ D-Mannose 6-phosphate in the cytosol. Phosphomannomutase (EC 5.4.2.8), encoded by WP_062167391.1 or WP_062169465.1.
- Hydroxypyruvate ⇌ 2-Hydroxy-3-oxopropanoate in the cytosol. Hydroxypyruvate isomerase (EC 5.3.1.22), encoded by WP_062171663.1.
- 2-Hydroxy-3-oxopropanoate + H+ + NADH ⇌ (R)-Glycerate + NAD+ in the cytosol. Tartronate semialdehyde reductase (EC 1.1.1.60), no gene assigned.
- H+ + Hydroxypyruvate + NADH → (R)-Glycerate + NAD+ in the cytosol. Hydroxypyruvate reductase (NADH) (EC 1.1.1.81), encoded by WP_062168181.1.
- H+ + Hydroxypyruvate + NADPH → (R)-Glycerate + NADP+ in the cytosol. Hydroxypyruvate reductase (NADPH) (EC 1.1.1.81), encoded by WP_062168181.1.
- Myo-Inositol + NADP+ ⇌ H+ + NADPH + 2-Inosose in the cytosol. Ketoinositol reductase, encoded by WP_062168571.1.
- H2O + Lactose → D-Galactose + D-Glucose in the cytosol. B-galactosidase (EC 3.2.1.23), encoded by WP_062170342.1.
- H2O + Lactose → D-Galactose + D-Glucose in the periplasm. B-galactosidase (EC 3.2.1.23), encoded by WP_062170342.1 or WP_062171291.1.
- H2O + L-Lactaldehyde + NAD+ → 2 H+ + L-Lactate + NADH in the cytosol. Lactaldehyde dehydrogenase (EC 1.2.1.22), encoded by WP_062166876.1 or WP_062170812.1.
- H+ + L-Lactaldehyde + NADH ⇌ (S)-Propane-1,2-diol + NAD+ in the cytosol. Lacaldehyde reductase (S-propane-1,2-diol forming) (EC 1.1.1.77), no gene assigned.
- H2O + Maltoheptaose → D-Glucose + Maltohexaose in the cytosol. Maltodextrin glucosidase (maltoheptaose) (EC 3.2.1.20), encoded by WP_062168495.1 or WP_062168590.1.
- H2O + Maltohexaose → D-Glucose + Maltopentaose in the cytosol. Maltodextrin glucosidase (maltohexaose) (EC 3.2.1.20), encoded by WP_062168495.1 or WP_062168590.1.
- H2O + Maltopentaose → D-Glucose + Maltotetraose in the cytosol. Maltodextrin glucosidase (maltopentaose) (EC 3.2.1.74), encoded by WP_062168495.1 or WP_062168590.1.
- H2O + Maltotetraose → D-Glucose + Maltotriose in the cytosol. Maltodextrin glucosidase (maltotetraose), encoded by WP_062168495.1 or WP_062168590.1.
- H2O + Maltotriose → D-Glucose + Maltose in the cytosol. Maltodextrin glucosidase (maltotriose) (EC 3.2.1.20), encoded by WP_062168495.1 or WP_062168590.1.
- ATP + CoA + Phenylacetic acid → AMP + Phenylacetyl-CoA + Diphosphate in the cytosol. Phenylacetate-CoA ligase (EC 6.2.1.30), encoded by WP_062169643.1.
- 2-Phosphoglycolate + H2O → Glycolate + Phosphate in the cytosol. Phosphoglycolate phosphatase (EC 3.1.3.18), encoded by WP_062166753.1 or WP_062169534.1 or WP_082746522.1.
- H2O + Sucrose → D-Fructose + D-Glucose in the cytosol. Sucrose hydrolyzing enzyme (EC 3.2.1.48), encoded by WP_062168590.1.
- H2O + Uridine → D-Ribose + Uracil in the cytosol. Uridine hydrolase (EC 3.2.2.3), encoded by WP_062171432.1.
- D-Xylose ⇌ D-Xylulose in the cytosol. Xylose isomerase (EC 5.3.1.5), encoded by WP_062165918.1.
- ATP + D-Xylulose → ADP + H+ + D-Xylulose 5-phosphate in the cytosol. Xylulokinase (EC 2.7.1.17), encoded by WP_062165920.1.
- Gamma-glutamyl-gamma-butyraldehyde + H2O + NADP+ ⇌ Gamma-glutamyl-gamma aminobutyric acid + 2 H+ + NADPH in the cytosol. Gamma-glutamyl-gamma aminobutyric acid dehydrogenase (EC 1.2.1.-), no gene assigned.
- Gamma-glutamyl-gamma aminobutyric acid + H2O → 4-Aminobutanoate + L-Glutamate in the cytosol. Gamma-glutamyl-gamma-aminobutyric acid hydrolase (EC 3.5.1.94), encoded by WP_062166391.1.
- ATP + L-Glutamate + Putrescine → ADP + Gamma-glutamyl-putrescine + H+ + Phosphate in the cytosol. Gamma glutamyl putrescine synthase (EC 6.3.1.11), encoded by WP_062166390.1.
- Gamma-glutamyl-putrescine + H2O + O2 → Gamma-glutamyl-gamma-butyraldehyde + Hydrogen peroxide + Ammonium in the cytosol. Gamma glutamyl putrescine oxidase, encoded by WP_062166392.1.